Organism: Brassica rapa
Source: MapMan bin assignment (PLAZA 5.0)

Biosynthesis (5):
BraA07t31582Z, BraA02t06991Z, BraA06t24624Z, BraA07t30565Z, BraA08t34946Z

Perception and signal transduction (7):
BraA01t01694Z, BraA02t07919Z, BraA01t01106Z, BraA09t37072Z, BraA01t01692Z, BraA08t34040Z, BraA06t27550Z

Conjugation and degradation (12):
BraA02t05158Z, BraA03t09931Z, BraA03t11659Z, BraA03t11660Z, BraA03t11661Z, BraA03t12097Z, BraA03t12098Z, BraA05t19389Z, BraA05t19390Z, BraA05t22579Z, BraA09t38426Z, BraA10t44551Z

Transport (3):
BraA03t11950Z, BraA09t41219Z, BraA01t00024Z

MapMan bin: Phytohormone action > salicylic acid
Identifier: 11.8
Parent bin: Phytohormone action
Child terms with annotated genes: Phytohormone action > salicylic acid > biosynthesis (5); Phytohormone action > salicylic acid > perception and signal transduction (7); Phytohormone action > salicylic acid > conjugation and degradation (12); Phytohormone action > salicylic acid > transport (3)
